# RNA processing > RNA homeostasis > mRNA stress granule formation > mRNA endoribonuclease (G3BP)

Organism: Lotus japonicus
Source: MapMan bin assignment (MapMan store resource 543)

Genes assigned to this bin (6):
- lotjagi1g1v0704000
- lotjagi1g1v0513200
- lotjagi4g1v0255500
- lotjagi4g1v0087400
- lotjagi6g1v0010100
- lotjagi1g1v0591700

Identifier: 16.4.9.1
Parent bin: RNA processing > RNA homeostasis > mRNA stress granule formation
